EMBL GEMs Desulfosporosinus acididurans M1: genome-scale metabolic model of Desulfosporosinus acididurans M1
Built automatically with CarveMe from the RefSeq genome (Machado et al. 2018, PMID 30192979).

The model has 1465 reactions, 1049 metabolites and 789 genes. Metabolites by compartment: cytosol 747, periplasm 161, extracellular space 141.
The model file names no subsystems; reactions are grouped by the subsystem or pathway that their identifiers have in BiGG, VMH, KEGG or MetaCyc, so a group may be only a fragment of its pathway.

Subsystems (reactions, genes):
- Exchange and demand reactions: 143, 0
- Cofactor and Prosthetic Group Biosynthesis: 112, 90
- Glycerophospholipid metabolism: 105, 14
- Cell Envelope Biosynthesis: 99, 44
- Transport, Inner Membrane: 96, 49
- Nucleotide Salvage Pathway: 91, 55
- Transport: 70, 74
- Transport, Outer Membrane Porin: 70, 2
- Alternate Carbon Metabolism: 70, 69
- Membrane Lipid Metabolism: 50, 18
- Transport, extracellular: 36, 27
- Arginine and proline metabolism: 28, 27
- Inorganic Ion Transport and Metabolism: 27, 23
- Purine and Pyrimidine Biosynthesis: 24, 25
- Tyrosine, Tryptophan, and Phenylalanine Metabolism: 22, 35
- Oxidative Phosphorylation: 22, 25
- Valine, leucine, and isoleucine metabolism: 19, 16
- Reactions with no subsystem: 19, 20
- Glycolysis / Gluconeogenesis: 19, 25
- Murein Recycling: 14, 8
- Cysteine Metabolism: 13, 11
- Threonine and Lysine Metabolism: 13, 18
- Amino Acid Metabolism: 12, 13
- Amino acids and related molecules: 12, 8
- Methionine Metabolism: 12, 9
- Transport, Outer Membrane: 10, 2
- Energy Metabolism: 10, 17
- Murein Biosynthesis: 9, 5
- Histidine metabolism: 9, 11
- Pyruvate metabolism: 8, 10
- Citric Acid Cycle: 8, 11
- Vitamins and Cofactor Biosynthesis: 8, 7
- Pentose phosphate pathway: 8, 9
- Folate Metabolism: 8, 8
- Lipids: 7, 7
- Glycine and Serine Metabolism: 7, 9
- Alanine and Aspartate Metabolism: 7, 15
- Nitrogen metabolism: 6, 8
- Central Metabolism: 6, 7
- Aromatic Compounds Degradation, B Ketoadipate pathway: 5, 1
- Sulfur metabolism: 5, 3
- NAD Metabolism: 5, 4
- Butanoate metabolism: 4, 5
- Nucleotide Metabolism: 4, 5
- 4 hydroxyphenylacetate catabolism: 4, 1
- Membrane bioenergetics: 4, 6
- Valine, leucine and isoleucine degradation: 4, 4
- Carbohydrates and related molecules: 4, 1
- Glyoxylate and dicarboxylate metabolism: 4, 4
- Methylglyoxal Metabolism: 4, 6
- Anaplerotic Reactions: 4, 4
- Aromatic Acid Breakdown: 3, 2
- Aromatic Compound degradation: 3, 3
- Fatty Acid Degradation: 3, 5
- Riboflavin metabolism: 3, 3
- Lysine biosynthesis: 3, 2
- Wood Ljungadhl Pathway: 3, 11
- Pyrimidine metabolism: 3, 5
- Folate biosynthesis: 3, 3
- Pyrimidine catabolism: 3, 3
- Fatty acid activation: 3, 2
- Galactose metabolism: 3, 2
- Glutamate metabolism: 3, 8
- Fatty acid synthesis: 3, 2
- Nucleotides: 2, 2
- Glycerolipid metabolism: 2, 2
- Tryptophan metabolism: 2, 3
- Purine metabolism: 2, 2
- Alanine, aspartate and glutamate metabolism: 2, 2
- Glycine, serine and threonine metabolism: 2, 1
- Alternate Carbon and Nitrogen source, Amines and Polyamines Metabolism: 2, 2
- Other Amino Acid Metabolism: 2, 1
- cyanophycin metabolism: 2, 2
- Tyrosine metabolism: 2, 1
- Glycine, serine, alanine, and threonine metabolism: 2, 2
- ATP-driven transport: 2, 6
- Biomass and maintenance functions: 2, 3
- TCA cycle: 2, 4
- Gluconeogenesis: 2, 1
- Benzoate degradation: 1, 1
- Urea cycle and metabolism of amino groups: 1, 1
- Vitamins & Cofactor Biosynthesis: 1, 1
- Propanoate metabolism: 1, 0
- Thiamine metabolism: 1, 1
- IMP Biosynthesis: 1, 1
- Phenylalanine, tyrosine and tryptophan biosynthesis: 1, 2
- Cellulose Metabolism: 1, 1
- Phenylacetyl-CoA pathway: 1, 0
- Fatty Acid Metabolism: 1, 0
- Methane metabolism: 1, 2
- Phosphate and sulfur: 1, 0
- Photosynthesis: 1, 0
- One carbon pool by folate: 1, 1
- Glyoxylate Metabolism: 1, 1
- Nitrite metabolism: 1, 1
- Citrate cycle (TCA cycle): 1, 1
- Fatty acid elongation: 1, 2
- Starch and sucrose metabolism: 1, 1
- Fructose and mannose metabolism: 1, 1
- Inositol phosphate metabolism: 1, 0
- Nicotinate and nicotinamide metabolism: 1, 1
- Nitrate Reduction Pathway: 1, 3
- Photorespiration/Glyoxylate Degredation: 1, 1
- Phenylalanine metabolism: 1, 0
- Nucleotides and nucleic acids: 1, 1
- Raffinose Metabolism: 1, 1
- Alternate Carbon source: 1, 1
- Glycogen and sucrose metabolism: 1, 0
- SUCC transport: 1, 1
- FUM transport: 1, 0
- SUC transport: 1, 0
- Lipopolysaccharide biosynthesis: 1, 1
- Cofactor and Prosthetic Group Metabolism: 1, 2
- Aminosugar metabolism: 1, 3
- UREA CYCLE: 1, 3

Biomass reaction Biomass reaction: 0.000215957 10-Formyltetrahydrofolate + 0.497466 L-Alanine + 0.000215957 S-Adenosyl-L-methionine + 0.286451 L-Arginine + 0.233442 L-Asparagine + 0.233442 L-Aspartate + 52.4155 ATP + 0.00504062 Calcium + 0.00504062 Chloride + 0.000557809 Coenzyme A + 9.68419e-05 Co2+ + 0.129292 CTP + 0.000686609 Cu2+ + 0.0886878 L-Cysteine + 0.0253397 DATP + 0.0261638 DCTP + 0.0261638 DGTP + 0.0253397 DTTP + 0.000215957 Flavin adenine dinucleotide oxidized + 0.00650293 Fe2+ + 0.00756142 Fe3+ + 0.254849 L-Glutamine + 0.254849 L-Glutamate + 0.59329 Glycine + 0.208303 GTP + 47.0666 H2O + 0.0917461 L-Histidine + 0.281354 L-Isoleucine + 0.189029 Potassium + 0.436303 L-Leucine + 0.332324 L-Lysine + 0.148832 L-Methionine + 0.00840103 Magnesium + 0.000215957 5,10-Methylenetetrahydrofolate + 0.000669178 Mn2+ + 9.68419e-05 Menaquinol 8 + 0.00177318 Nicotinamide adenine dinucleotide + 0.000432883 Nicotinamide adenine dinucleotide phosphate + 0.179414 L-Phenylalanine + 0.214074 L-Proline + 0.000215957 Pyridoxal 5'-phosphate + 0.000215957 Riboflavin + 0.208977 L-Serine + 0.004201 Sulfate + 0.000215957 5,6,7,8-Tetrahydrofolate + 0.000215957 Thiamine diphosphate + 0.245675 L-Threonine + 0.0550478 L-Tryptophan + 0.133541 L-Tyrosine + 0.0968419 Undecaprenyl-diphospho-N-acetylmuramoyl-(N-acetylglucosamine)-L-ala-D-glu-meso-2,6-diaminopimeloyl-D-ala-D-ala + 0.139553 UTP + 0.409798 L-Valine + 0.000330231 Zinc => 52.2462 ADP + 52.2462 H+ + 52.242 Phosphate + 0.749462 Diphosphate